Coenzyme metabolism > iron-sulfur cluster assembly machinery > mitochondrial ISC system > export machinery > transport protein (ATM)
Schrenkiella parvula, MapMan bin assignment (PLAZA 5.0)

Identifier: 7.11.2.3.1
Parent bin: Coenzyme metabolism > iron-sulfur cluster assembly machinery > mitochondrial ISC system > export machinery

Genes assigned to this bin (2):
- Sp6g19930
- Sp7g26600
